Fructose and mannose metabolism in Coprococcus eutactus ERR1022287
Subsystem of AGORA2 Coprococcus eutactus ERR1022287, a genome-scale metabolic model of Coprococcus eutactus ERR1022287, version 2.01. It holds 6 reactions and 12 genes.

1. D-Fructose 1-Phosphate D-Glyceraldehyde-3-Phosphate-Lyase (FBA2), EC 4.1.2.13
   D-Fructose 1-phosphate <-> Dihydroxyacetone phosphate + D-Glyceraldehyde  (cytosol)
   Genes: ERR1022287.contigs.RAST.CDS.2636

2. Hexokinase (D-Mannose:ATP) (HEX4), EC 2.7.1.1, 2.7.1.7
   ATP + D-Mannose -> ADP + H+ + D-Mannose 6-phosphate  (cytosol)

3. Mannose-6-Phosphate Isomerase (MAN6PI), EC 5.3.1.8
   D-Mannose 6-phosphate <-> D-Fructose 6-phosphate  (cytosol)
   Genes: ERR1022287.contigs.RAST.CDS.786 or ERR1022287.contigs.RAST.CDS.1302

4. Phosphomannomutase (PMANM), EC 5.4.2.8
   D-Mannose 1-phosphate <-> D-Mannose 6-phosphate  (cytosol)
   Genes: ERR1022287.contigs.RAST.CDS.1314

5. Hexokinase (D-Fructose:ATP) (HEX7), EC 2.7.1.1, 2.7.1.4
   ATP + D-Fructose -> ADP + D-Fructose 6-phosphate + H+  (cytosol)
   Genes: ERR1022287.contigs.RAST.CDS.473 or ERR1022287.contigs.RAST.CDS.2331 or ERR1022287.contigs.RAST.CDS.181

6. Alpha-galactosidase (EC 3.2.1.22) (MANA4)
   H2O + mannotriose (beta-1,4) <-> D-Galactose + Melibiose  (cytosol)
   Genes: ERR1022287.contigs.RAST.CDS.1248 or ERR1022287.contigs.RAST.CDS.2561 or ERR1022287.contigs.RAST.CDS.1311 or ERR1022287.contigs.RAST.CDS.2410 or ERR1022287.contigs.RAST.CDS.614

Genes: ERR1022287.contigs.RAST.CDS.2636, ERR1022287.contigs.RAST.CDS.473, ERR1022287.contigs.RAST.CDS.2331, ERR1022287.contigs.RAST.CDS.181, ERR1022287.contigs.RAST.CDS.786, ERR1022287.contigs.RAST.CDS.1302, ERR1022287.contigs.RAST.CDS.1248, ERR1022287.contigs.RAST.CDS.2561, ERR1022287.contigs.RAST.CDS.1311, ERR1022287.contigs.RAST.CDS.2410, ERR1022287.contigs.RAST.CDS.614, ERR1022287.contigs.RAST.CDS.1314